Bathycoccus prasinos RCC685

Carbohydrate-active enzymes of this genome, by CAZy family (locus or protein name [GenBank protein]).
Taxonomy ID: 41875
Lineage: cellular organisms; Eukaryota; Viridiplantae; Chlorophyta; Mamiellophyceae; Mamiellales; Bathycoccaceae; Bathycoccus
Glycoside Hydrolases (GH) in 49 proteins; GlycosylTransferases (GT) in 155 proteins; Carbohydrate Esterases (CE) in 1 proteins; Auxiliary Activitys (AA) in 1 proteins; Carbohydrate-Binding Modules (CBM) in 19 proteins

GH2
  BATHY1_LOCUS1607 [CAL6306399.1]
GH5
  BATHY1_LOCUS6776 [CAL6432594.1]
  BATHY1_LOCUS2565 [CAL6330764.1]
GH13
  BATHY1_LOCUS6529 [CAL6426035.1]
  BATHY1_LOCUS3783 [CAL6360288.1]
GH14
  BATHY1_LOCUS7335 [CAL6445412.1]
  BATHY1_LOCUS7152 [CAL6441674.1]
  BATHY1_LOCUS3447 [CAL6352303.1]
GH18
  BATHY1_LOCUS2197 (fragment) [CAL6321779.1]
GH28
  BATHY1_LOCUS3117 [CAL6344166.1]
GH31
  BATHY1_LOCUS3298 [CAL6348521.1]
  BATHY1_LOCUS6016 [CAL6413739.1]
  BATHY1_LOCUS3416 [CAL6351267.1]
GH33
  BATHY1_LOCUS5070 [CAL6391315.1]
  BATHY1_LOCUS6964 [CAL6436665.1]
  BATHY1_LOCUS2319 [CAL6324749.1]
GH36
  BATHY1_LOCUS5286 (fragment) [CAL6396441.1]
GH37
  BATHY1_LOCUS4530 [CAL6378146.1]
GH47
  BATHY1_LOCUS2726 (fragment) [CAL6334815.1]
  BATHY1_LOCUS2683 (fragment) [CAL6333777.1]
  BATHY1_LOCUS1198 (fragment) [CAL6297048.1]
  BATHY1_LOCUS2687 (fragment) [CAL6333878.1]
  BATHY1_LOCUS4299 [CAL6372653.1]
  BATHY1_LOCUS2668 [CAL6333417.1]
  BATHY1_LOCUS2729 [CAL6334862.1]
GH77
  BATHY1_LOCUS1713 [CAL6309626.1]
GHnc
  BATHY1_LOCUS3264 [CAL6347681.1]
  BATHY1_LOCUS4599 [CAL6380029.1]
  BATHY1_LOCUS4707 [CAL6382548.1]
  BATHY1_LOCUS310 [CAL6276345.1]
  BATHY1_LOCUS3004 [CAL6341416.1]
  BATHY1_LOCUS1840 [CAL6313343.1]
  BATHY1_LOCUS5753 [CAL6407602.1]
  BATHY1_LOCUS6884 [CAL6435088.1]
  BATHY1_LOCUS1507 [CAL6303850.1]
  BATHY1_LOCUS2095 [CAL6319339.1]
  BATHY1_LOCUS2111 [CAL6319710.1]
  BATHY1_LOCUS732 [CAL6285807.1]
  BATHY1_LOCUS2097 [CAL6319369.1]
  BATHY1_LOCUS7056 [CAL6439475.1]
  BATHY1_LOCUS5647 [CAL6405063.1]
  BATHY1_LOCUS6647 [CAL6429541.1]
  BATHY1_LOCUS3123 [CAL6344305.1]
GT1
  BATHY1_LOCUS3640 (fragment) [CAL6356909.1]
GT2
  BATHY1_LOCUS5680 [CAL6405842.1]
  BATHY1_LOCUS3316 [CAL6348915.1]
  BATHY1_LOCUS3996 [CAL6365232.1]
  BATHY1_LOCUS797 [CAL6287393.1]
  BATHY1_LOCUS3279 [CAL6348049.1]
  BATHY1_LOCUS3014 [CAL6341655.1]
  BATHY1_LOCUS439 [CAL6279596.1]
  BATHY1_LOCUS1076 (fragment) [CAL6293957.1]
GT4
  BATHY1_LOCUS1382 [CAL6300711.1]
  BATHY1_LOCUS4892 [CAL6387014.1]
  BATHY1_LOCUS6187 [CAL6418129.1]
  BATHY1_LOCUS1622 (fragment) [CAL6306887.1]
  BATHY1_LOCUS1622 (fragment) [CAL6306909.1]
  BATHY1_LOCUS1622 [CAL6306934.1]
  BATHY1_LOCUS5904 [CAL6411115.1]
  BATHY1_LOCUS3622 [CAL6356451.1]
GT4+GT2
  BATHY1_LOCUS106 [CAL6271512.1]
GT4+GT41
  BATHY1_LOCUS2908 [CAL6339126.1]
GT5
  BATHY1_LOCUS7178 [CAL6442253.1]
  BATHY1_LOCUS5388 [CAL6398813.1]
  BATHY1_LOCUS2250 [CAL6323035.1]
  BATHY1_LOCUS2364 [CAL6325915.1]
GT8
  BATHY1_LOCUS4930 [CAL6387922.1]
GT20
  BATHY1_LOCUS6309 [CAL6421110.1]
  BATHY1_LOCUS2968 [CAL6340535.1]
GT21
  BATHY1_LOCUS1442 [CAL6302190.1]
GT22
  BATHY1_LOCUS1221 [CAL6297622.1]
  BATHY1_LOCUS5133 [CAL6392813.1]
  BATHY1_LOCUS4172 [CAL6369608.1]
GT23
  BATHY1_LOCUS1589 [CAL6305942.1]
  BATHY1_LOCUS2704 [CAL6334282.1]
GT24
  BATHY1_LOCUS2873 [CAL6338319.1]
GT28
  BATHY1_LOCUS1616 [CAL6306654.1]
GT29
  BATHY1_LOCUS3471 [CAL6352846.1]
  BATHY1_LOCUS2705 [CAL6334306.1]
  BATHY1_LOCUS4522 [CAL6377969.1]
GT32
  BATHY1_LOCUS362 [CAL6277564.1]
  BATHY1_LOCUS432 [CAL6279546.1]
GT33
  BATHY1_LOCUS2187 [CAL6321540.1]
GT35
  BATHY1_LOCUS1447 [CAL6302301.1]
  BATHY1_LOCUS2639 [CAL6332542.1]
GT37
  BATHY1_LOCUS37 (fragment) [CAL6269871.1]
GT47
  BATHY1_LOCUS4720 (fragment) [CAL6382865.1]
  BATHY1_LOCUS3533 (fragment) [CAL6354375.1]
  BATHY1_LOCUS3341 (fragment) [CAL6349526.1]
  BATHY1_LOCUS1314 [CAL6299233.1]
  BATHY1_LOCUS2829 (fragment) [CAL6337310.1]
GT48+GT48
  BATHY1_LOCUS3839 (fragment) [CAL6361529.1]
GT49
  BATHY1_LOCUS397 [CAL6278346.1]
GT50
  BATHY1_LOCUS6678 [CAL6430296.1]
GT60
  BATHY1_LOCUS4413 [CAL6375350.1]
GT64
  BATHY1_LOCUS2401 (fragment) [CAL6326787.1]
GT66
  BATHY1_LOCUS4390 [CAL6374805.1]
GT71
  BATHY1_LOCUS3019 [CAL6341778.1]
GT76
  BATHY1_LOCUS7022 [CAL6437898.1]
GT77
  BATHY1_LOCUS36 [CAL6269846.1]
  BATHY1_LOCUS1838 [CAL6313307.1]
  BATHY1_LOCUS6007 [CAL6413518.1]
  BATHY1_LOCUS4508 [CAL6377658.1]
  BATHY1_LOCUS6177 [CAL6417878.1]
GT77+GT77
  BATHY1_LOCUS5254 [CAL6395685.1]
GT95
  BATHY1_LOCUS3910 [CAL6363220.1]
  BATHY1_LOCUS5703 [CAL6406390.1]
  BATHY1_LOCUS1515 [CAL6304036.1]
  BATHY1_LOCUS6428 [CAL6423764.1]
  BATHY1_LOCUS6392 [CAL6422969.1]
GT96
  BATHY1_LOCUS6009 [CAL6413570.1]
  BATHY1_LOCUS3145 [CAL6344742.1]
GTnc
  BATHY1_LOCUS5790 [CAL6408476.1]
  BATHY1_LOCUS5909 [CAL6411217.1]
  BATHY1_LOCUS6988 [CAL6437192.1]
  BATHY1_LOCUS3502 [CAL6353611.1]
  BATHY1_LOCUS453 [CAL6279700.1]
  BATHY1_LOCUS5941 [CAL6411966.1]
  BATHY1_LOCUS661 [CAL6284124.1]
  BATHY1_LOCUS2516 [CAL6329632.1]
  BATHY1_LOCUS3674 [CAL6357688.1]
  BATHY1_LOCUS7277 [CAL6444334.1]
  BATHY1_LOCUS5671 [CAL6405620.1]
  BATHY1_LOCUS1684 (fragment) [CAL6308681.1]
  BATHY1_LOCUS1129 [CAL6295211.1]
  BATHY1_LOCUS3711 [CAL6358581.1]
  BATHY1_LOCUS2455 [CAL6328062.1]
  BATHY1_LOCUS6770 [CAL6432478.1]
  BATHY1_LOCUS2725 (fragment) [CAL6334789.1]
  BATHY1_LOCUS2122 (fragment) [CAL6320005.1]
  BATHY1_LOCUS2243 (fragment) [CAL6322864.1]
  BATHY1_LOCUS823 [CAL6288181.1]
  BATHY1_LOCUS7061 [CAL6439577.1]
  BATHY1_LOCUS7390 [CAL6446192.1]
  BATHY1_LOCUS878 [CAL6289302.1]
  BATHY1_LOCUS2491 [CAL6328914.1]
  BATHY1_LOCUS219 (fragment) [CAL6274165.1]
  BATHY1_LOCUS2427 [CAL6327383.1]
  BATHY1_LOCUS4243 [CAL6371274.1]
  BATHY1_LOCUS6078 [CAL6415452.1]
  BATHY1_LOCUS699 [CAL6285011.1]
  BATHY1_LOCUS2145 [CAL6320547.1]
  BATHY1_LOCUS2974 [CAL6340680.1]
  BATHY1_LOCUS5115 [CAL6392373.1]
  BATHY1_LOCUS3826 [CAL6361229.1]
  BATHY1_LOCUS4012 [CAL6365581.1]
  BATHY1_LOCUS4050 [CAL6366762.1]
  BATHY1_LOCUS525 [CAL6280872.1]
  BATHY1_LOCUS903 [CAL6289701.1]
  BATHY1_LOCUS3924 [CAL6363501.1]
  BATHY1_LOCUS6762 [CAL6432311.1]
  BATHY1_LOCUS4660 [CAL6381473.1]
  BATHY1_LOCUS6666 [CAL6430026.1]
  BATHY1_LOCUS2045 [CAL6318169.1]
  BATHY1_LOCUS3572 [CAL6355307.1]
  BATHY1_LOCUS630 [CAL6283357.1]
  BATHY1_LOCUS3698 [CAL6358294.1]
  BATHY1_LOCUS1985 [CAL6316689.1]
  BATHY1_LOCUS2315 [CAL6324653.1]
  BATHY1_LOCUS2231 [CAL6322568.1]
  BATHY1_LOCUS2420 [CAL6327232.1]
  BATHY1_LOCUS2378 [CAL6326243.1]
  BATHY1_LOCUS4900 [CAL6387207.1]
  BATHY1_LOCUS934 [CAL6290392.1]
  BATHY1_LOCUS5583 [CAL6403589.1]
  BATHY1_LOCUS382 [CAL6277986.1]
  BATHY1_LOCUS2800 [CAL6336622.1]
  BATHY1_LOCUS6859 [CAL6434441.1]
  BATHY1_LOCUS1112 [CAL6294816.1]
  BATHY1_LOCUS3294 [CAL6348425.1]
  BATHY1_LOCUS6542 [CAL6426315.1]
  BATHY1_LOCUS3258 [CAL6347539.1]
  BATHY1_LOCUS5662 [CAL6405397.1]
  BATHY1_LOCUS7090 [CAL6440262.1]
  BATHY1_LOCUS3720 [CAL6358795.1]
  BATHY1_LOCUS2936 [CAL6339769.1]
  BATHY1_LOCUS5936 [CAL6411844.1]
  BATHY1_LOCUS5559 [CAL6402791.1]
  BATHY1_LOCUS3249 [CAL6347319.1]
  BATHY1_LOCUS2903 [CAL6338982.1]
  BATHY1_LOCUS70 (fragment) [CAL6270697.1]
  BATHY1_LOCUS2688 (fragment) [CAL6333898.1]
  BATHY1_LOCUS2946 [CAL6339976.1]
  BATHY1_LOCUS2740 (fragment) [CAL6335190.1]
  BATHY1_LOCUS347 [CAL6277183.1]
  BATHY1_LOCUS4553 [CAL6378681.1]
  BATHY1_LOCUS6027 (fragment) [CAL6413974.1]
  BATHY1_LOCUS3542 [CAL6354586.1]
  BATHY1_LOCUS4389 [CAL6374781.1]
  BATHY1_LOCUS297 (fragment) [CAL6276057.1]
  BATHY1_LOCUS293 [CAL6275950.1]
GTnc+GT2
  BATHY1_LOCUS996 [CAL6291946.1]
CEnc
  BATHY1_LOCUS1043 [CAL6293081.1]
AA2
  BATHY1_LOCUS3470 [CAL6352820.1]
CBM1+CBM1+CBM1+CBM1
  BATHY1_LOCUS3046 [CAL6342441.1]
CBM20
  BATHY1_LOCUS5243 [CAL6395418.1]
  BATHY1_LOCUS5122 [CAL6392543.1]
  BATHY1_LOCUS438 [CAL6279590.1]
CBM20+GH77
  BATHY1_LOCUS1275 (fragment) [CAL6298541.1]
CBM32
  BATHY1_LOCUS1483 [CAL6303142.1]
CBM41+GH13
  BATHY1_LOCUS6709 [CAL6431041.1]
CBM45+CBM45
  BATHY1_LOCUS2469 [CAL6328363.1]
CBM48
  BATHY1_LOCUS6213 [CAL6418729.1]
  BATHY1_LOCUS611 [CAL6282876.1]
CBM48+GH13
  BATHY1_LOCUS2082 [CAL6319014.1]
  BATHY1_LOCUS6866 [CAL6434616.1]
  BATHY1_LOCUS5775 [CAL6408132.1]
  BATHY1_LOCUS935 [CAL6290418.1]
CBM50+CBM20
  BATHY1_LOCUS6670 [CAL6430107.1]
CBM53+CBM53+CBM53+GT5
  BATHY1_LOCUS2366 [CAL6325964.1]
CBM53+CBM53+GT5
  BATHY1_LOCUS5407 [CAL6399263.1]
  BATHY1_LOCUS2148 (fragment) [CAL6320620.1]